LOC103834782 targets (part 3 of 3)
Brassica rapa, PlantRegMap

Genes with the motif in their promoter, continued:
LOC103860014, LOC103860025, LOC103860026, LOC103860037, LOC103860038, LOC103860039, LOC103860041, LOC103860065, LOC103860079, LOC103860081, LOC103860084, LOC103860097, LOC103860098, LOC103860100, LOC103860136, LOC103860141, LOC103860142, LOC103860151, LOC103860154, LOC103860157, LOC103860158, LOC103860172, LOC103860174, LOC103860178, LOC103860182,
LOC103860187, LOC103860195, LOC103860202, LOC103860224, LOC103860260, LOC103860274, LOC103860275, LOC103860281, LOC103860286, LOC103860306, LOC103860312, LOC103860317, LOC103860330, LOC103860341, LOC103860343, LOC103860346, LOC103860359, LOC103860386, LOC103860413, LOC103860415, LOC103860430, LOC103860438, LOC103860443, LOC103860458, LOC103860462,
LOC103860479, LOC103860480, LOC103860481, LOC103860488, LOC103860497, LOC103860516, LOC103860523, LOC103860524, LOC103860538, LOC103860540, LOC103860553, LOC103860557, LOC103860558, LOC103860562, LOC103860565, LOC103860573, LOC103860626, LOC103860627, LOC103860632, LOC103860633, LOC103860635, LOC103860637, LOC103860642, LOC103860644, LOC103860646,
LOC103860660, LOC103860662, LOC103860683, LOC103860691, LOC103860706, LOC103860712, LOC103860716, LOC103860749, LOC103860771, LOC103860784, LOC103860803, LOC103860804, LOC103860812, LOC103860822, LOC103860826, LOC103860871, LOC103860883, LOC103860892, LOC103860899, LOC103860907, LOC103860913, LOC103860926, LOC103860929, LOC103860932, LOC103860944,
LOC103860950, LOC103861011, LOC103861016, LOC103861038, LOC103861040, LOC103861056, LOC103861063, LOC103861066, LOC103861077, LOC103861085, LOC103861107, LOC103861110, LOC103861112, LOC103861113, LOC103861118, LOC103861119, LOC103861121, LOC103861139, LOC103861149, LOC103861160, LOC103861165, LOC103861171, LOC103861172, LOC103861183, LOC103861196,
LOC103861214, LOC103861216, LOC103861225, LOC103861239, LOC103861245, LOC103861246, LOC103861247, LOC103861258, LOC103861296, LOC103861314, LOC103861318, LOC103861320, LOC103861332, LOC103861339, LOC103861347, LOC103861350, LOC103861353, LOC103861382, LOC103861410, LOC103861412, LOC103861417, LOC103861418, LOC103861426, LOC103861439, LOC103861441,
LOC103861446, LOC103861456, LOC103861480, LOC103861484, LOC103861486, LOC103861488, LOC103861490, LOC103861499, LOC103861510, LOC103861512, LOC103861535, LOC103861552, LOC103861554, LOC103861568, LOC103861569, LOC103861579, LOC103861600, LOC103861602, LOC103861619, LOC103861624, LOC103861630, LOC103861634, LOC103861667, LOC103861668, LOC103861678,
LOC103861685, LOC103861688, LOC103861695, LOC103861699, LOC103861705, LOC103861715, LOC103861735, LOC103861743, LOC103861746, LOC103861747, LOC103861749, LOC103861755, LOC103861764, LOC103861821, LOC103861854, LOC103861858, LOC103861859, LOC103861876, LOC103861889, LOC103861891, LOC103861893, LOC103861911, LOC103861913, LOC103861928, LOC103861930,
LOC103861934, LOC103861972, LOC103861997, LOC103862001, LOC103862003, LOC103862009, LOC103862015, LOC103862018, LOC103862024, LOC103862026, LOC103862030, LOC103862034, LOC103862066, LOC103862077, LOC103862078, LOC103862082, LOC103862095, LOC103862099, LOC103862100, LOC103862126, LOC103862132, LOC103862136, LOC103862140, LOC103862163, LOC103862172,
LOC103862182, LOC103862206, LOC103862208, LOC103862210, LOC103862233, LOC103862248, LOC103862250, LOC103862251, LOC103862256, LOC103862262, LOC103862267, LOC103862295, LOC103862299, LOC103862316, LOC103862318, LOC103862326, LOC103862336, LOC103862351, LOC103862359, LOC103862368, LOC103862372, LOC103862375, LOC103862377, LOC103862385, LOC103862392,
LOC103862411, LOC103862412, LOC103862420, LOC103862425, LOC103862447, LOC103862480, LOC103862481, LOC103862486, LOC103862489, LOC103862497, LOC103862498, LOC103862504, LOC103862507, LOC103862582, LOC103862587, LOC103862595, LOC103862613, LOC103862617, LOC103862621, LOC103862631, LOC103862637, LOC103862642, LOC103862645, LOC103862654, LOC103862673,
LOC103862679, LOC103862682, LOC103862709, LOC103862717, LOC103862718, LOC103862719, LOC103862723, LOC103862729, LOC103862730, LOC103862746, LOC103862766, LOC103862768, LOC103862769, LOC103862774, LOC103862775, LOC103862788, LOC103862789, LOC103862790, LOC103862829, LOC103862844, LOC103862852, LOC103862853, LOC103862857, LOC103862877, LOC103862879,
LOC103862885, LOC103862888, LOC103862904, LOC103862921, LOC103862925, LOC103862928, LOC103862947, LOC103862963, LOC103862969, LOC103862970, LOC103862979, LOC103862991, LOC103862995, LOC103862997, LOC103863001, LOC103863005, LOC103863015, LOC103863020, LOC103863044, LOC103863053, LOC103863061, LOC103863063, LOC103863082, LOC103863092, LOC103863096,
LOC103863100, LOC103863112, LOC103863118, LOC103863124, LOC103863131, LOC103863141, LOC103863168, LOC103863191, LOC103863195, LOC103863196, LOC103863197, LOC103863206, LOC103863208, LOC103863221, LOC103863225, LOC103863233, LOC103863245, LOC103863255, LOC103863261, LOC103863267, LOC103863270, LOC103863289, LOC103863298, LOC103863309, LOC103863311,
LOC103863315, LOC103863320, LOC103863340, LOC103863341, LOC103863348, LOC103863362, LOC103863363, LOC103863374, LOC103863384, LOC103863398, LOC103863405, LOC103863409, LOC103863420, LOC103863423, LOC103863424, LOC103863425, LOC103863426, LOC103863427, LOC103863428, LOC103863434, LOC103863467, LOC103863485, LOC103863495, LOC103863507, LOC103863540,
LOC103863541, LOC103863545, LOC103863562, LOC103863592, LOC103863603, LOC103863604, LOC103863605, LOC103863615, LOC103863629, LOC103863633, LOC103863636, LOC103863654, LOC103863666, LOC103863668, LOC103863673, LOC103863681, LOC103863685, LOC103863691, LOC103863716, LOC103863738, LOC103863746, LOC103863750, LOC103863757, LOC103863783, LOC103863793,
LOC103863796, LOC103863807, LOC103863808, LOC103863841, LOC103863853, LOC103863858, LOC103863874, LOC103863880, LOC103863898, LOC103863920, LOC103863943, LOC103863966, LOC103863967, LOC103863979, LOC103863996, LOC103863997, LOC103864015, LOC103864030, LOC103864032, LOC103864035, LOC103864086, LOC103864088, LOC103864093, LOC103864104, LOC103864110,
LOC103864118, LOC103864119, LOC103864129, LOC103864132, LOC103864138, LOC103864156, LOC103864160, LOC103864169, LOC103864172, LOC103864187, LOC103864199, LOC103864215, LOC103864238, LOC103864240, LOC103864242, LOC103864255, LOC103864256, LOC103864260, LOC103864263, LOC103864265, LOC103864270, LOC103864288, LOC103864291, LOC103864292, LOC103864295,
LOC103864301, LOC103864305, LOC103864310, LOC103864329, LOC103864330, LOC103864336, LOC103864337, LOC103864343, LOC103864351, LOC103864352, LOC103864369, LOC103864381, LOC103864389, LOC103864412, LOC103864421, LOC103864425, LOC103864440, LOC103864460, LOC103864465, LOC103864472, LOC103864541, LOC103864553, LOC103864580, LOC103864596, LOC103864616,
LOC103864658, LOC103864672, LOC103864677, LOC103864679, LOC103864687, LOC103864688, LOC103864697, LOC103864699, LOC103864712, LOC103864713, LOC103864717, LOC103864719, LOC103864733, LOC103864740, LOC103864743, LOC103864765, LOC103864783, LOC103864788, LOC103864796, LOC103864799, LOC103864807, LOC103864808, LOC103864820, LOC103864840, LOC103864842,
LOC103864851, LOC103864853, LOC103864854, LOC103864866, LOC103864873, LOC103864899, LOC103864920, LOC103864943, LOC103864946, LOC103864952, LOC103864974, LOC103865010, LOC103865018, LOC103865019, LOC103865027, LOC103865030, LOC103865038, LOC103865039, LOC103865051, LOC103865059, LOC103865064, LOC103865081, LOC103865090, LOC103865113, LOC103865126,
LOC103865128, LOC103865132, LOC103865136, LOC103865151, LOC103865156, LOC103865160, LOC103865165, LOC103865170, LOC103865179, LOC103865181, LOC103865182, LOC103865183, LOC103865192, LOC103865199, LOC103865201, LOC103865212, LOC103865215, LOC103865221, LOC103865246, LOC103865249, LOC103865259, LOC103865268, LOC103865282, LOC103865283, LOC103865302,
LOC103865315, LOC103865327, LOC103865332, LOC103865336, LOC103865340, LOC103865352, LOC103865367, LOC103865377, LOC103865389, LOC103865391, LOC103865395, LOC103865411, LOC103865413, LOC103865418, LOC103865428, LOC103865431, LOC103865438, LOC103865440, LOC103865457, LOC103865474, LOC103865481, LOC103865484, LOC103865496, LOC103865519, LOC103865527,
LOC103865542, LOC103865548, LOC103865556, LOC103865559, LOC103865567, LOC103865580, LOC103865588, LOC103865589, LOC103865591, LOC103865593, LOC103865611, LOC103865626, LOC103865643, LOC103865654, LOC103865677, LOC103865678, LOC103865681, LOC103865682, LOC103865683, LOC103865704, LOC103865705, LOC103865722, LOC103865723, LOC103865728, LOC103865739,
LOC103865746, LOC103865747, LOC103865748, LOC103865754, LOC103865774, LOC103865778, LOC103865786, LOC103865799, LOC103865810, LOC103865826, LOC103865828, LOC103865840, LOC103865867, LOC103865870, LOC103865906, LOC103865907, LOC103865917, LOC103865927, LOC103865929, LOC103865936, LOC103865938, LOC103865940, LOC103865949, LOC103865964, LOC103865974,
LOC103865978, LOC103865985, LOC103865990, LOC103865991, LOC103865993, LOC103865996, LOC103866002, LOC103866027, LOC103866030, LOC103866049, LOC103866059, LOC103866074, LOC103866088, LOC103866098, LOC103866102, LOC103866103, LOC103866106, LOC103866111, LOC103866117, LOC103866118, LOC103866125, LOC103866131, LOC103866152, LOC103866186, LOC103866200,
LOC103866207, LOC103866208, LOC103866232, LOC103866233, LOC103866234, LOC103866241, LOC103866252, LOC103866257, LOC103866272, LOC103866282, LOC103866287, LOC103866289, LOC103866296, LOC103866301, LOC103866309, LOC103866326, LOC103866328, LOC103866331, LOC103866334, LOC103866350, LOC103866353, LOC103866357, LOC103866360, LOC103866362, LOC103866365,
LOC103866366, LOC103866373, LOC103866383, LOC103866388, LOC103866394, LOC103866402, LOC103866416, LOC103866432, LOC103866446, LOC103866451, LOC103866460, LOC103866471, LOC103866477, LOC103866480, LOC103866490, LOC103866492, LOC103866494, LOC103866497, LOC103866501, LOC103866504, LOC103866515, LOC103866538, LOC103866539, LOC103866548, LOC103866559,
LOC103866579, LOC103866593, LOC103866600, LOC103866607, LOC103866609, LOC103866620, LOC103866623, LOC103866624, LOC103866632, LOC103866643, LOC103866654, LOC103866672, LOC103866677, LOC103866682, LOC103866691, LOC103866694, LOC103866700, LOC103866759, LOC103866760, LOC103866761, LOC103866766, LOC103866769, LOC103866774, LOC103866783, LOC103866785,
LOC103866793, LOC103866795, LOC103866807, LOC103866808, LOC103866814, LOC103866819, LOC103866822, LOC103866840, LOC103866847, LOC103866853, LOC103866857, LOC103866875, LOC103866882, LOC103866885, LOC103866896, LOC103866898, LOC103866910, LOC103866919, LOC103866928, LOC103866935, LOC103866940, LOC103866942, LOC103866943, LOC103866946, LOC103866950,
LOC103866951, LOC103866953, LOC103866961, LOC103866964, LOC103866967, LOC103866968, LOC103866981, LOC103866988, LOC103866990, LOC103866993, LOC103867005, LOC103867008, LOC103867021, LOC103867038, LOC103867039, LOC103867058, LOC103867060, LOC103867082, LOC103867083, LOC103867085, LOC103867091, LOC103867094, LOC103867098, LOC103867100, LOC103867101,
LOC103867103, LOC103867104, LOC103867105, LOC103867114, LOC103867115, LOC103867130, LOC103867155, LOC103867174, LOC103867182, LOC103867183, LOC103867186, LOC103867187, LOC103867200, LOC103867212, LOC103867242, LOC103867243, LOC103867262, LOC103867264, LOC103867272, LOC103867302, LOC103867308, LOC103867310, LOC103867324, LOC103867325, LOC103867326,
LOC103867329, LOC103867345, LOC103867358, LOC103867359, LOC103867360, LOC103867378, LOC103867391, LOC103867395, LOC103867398, LOC103867402, LOC103867407, LOC103867422, LOC103867435, LOC103867445, LOC103867451, LOC103867463, LOC103867469, LOC103867470, LOC103867472, LOC103867473, LOC103867475, LOC103867514, LOC103867518, LOC103867519, LOC103867521,
LOC103867537, LOC103867541, LOC103867547, LOC103867557, LOC103867581, LOC103867588, LOC103867589, LOC103867594, LOC103867596, LOC103867599, LOC103867627, LOC103867629, LOC103867637, LOC103867649, LOC103867662, LOC103867664, LOC103867665, LOC103867682, LOC103867700, LOC103867702, LOC103867707, LOC103867708, LOC103867710, LOC103867715, LOC103867729,
LOC103867740, LOC103867755, LOC103867765, LOC103867778, LOC103867792, LOC103867809, LOC103867812, LOC103867816, LOC103867818, LOC103867828, LOC103867834, LOC103867839, LOC103867843, LOC103867850, LOC103867854, LOC103867867, LOC103867872, LOC103867877, LOC103867904, LOC103867940, LOC103867948, LOC103867968, LOC103868013, LOC103868046, LOC103868049,
LOC103868057, LOC103868064, LOC103868071, LOC103868080, LOC103868110, LOC103868135, LOC103868138, LOC103868150, LOC103868152, LOC103868153, LOC103868175, LOC103868177, LOC103868179, LOC103868180, LOC103868191, LOC103868192, LOC103868194, LOC103868195, LOC103868198, LOC103868220, LOC103868237, LOC103868242, LOC103868259, LOC103868268, LOC103868271,
LOC103868272, LOC103868279, LOC103868285, LOC103868319, LOC103868344, LOC103868351, LOC103868359, LOC103868369, LOC103868370, LOC103868378, LOC103868380, LOC103868390, LOC103868409, LOC103868431, LOC103868440, LOC103868442, LOC103868443, LOC103868471, LOC103868483, LOC103868488, LOC103868491, LOC103868496, LOC103868500, LOC103868502, LOC103868521,
LOC103868550, LOC103868554, LOC103868558, LOC103868560, LOC103868567, LOC103868588, LOC103868607, LOC103868608, LOC103868617, LOC103868618, LOC103868639, LOC103868640, LOC103868649, LOC103868655, LOC103868663, LOC103868671, LOC103868680, LOC103868684, LOC103868709, LOC103868719, LOC103868723, LOC103868725, LOC103868731, LOC103868741, LOC103868756,
LOC103868759, LOC103868760, LOC103868761, LOC103868765, LOC103868775, LOC103868789, LOC103868792, LOC103868793, LOC103868802, LOC103868816, LOC103868847, LOC103868849, LOC103868852, LOC103868865, LOC103868869, LOC103868872, LOC103868901, LOC103868920, LOC103868921, LOC103868924, LOC103868925, LOC103868926, LOC103868928, LOC103868931, LOC103868936,
LOC103868943, LOC103868950, LOC103868951, LOC103868954, LOC103868966, LOC103868969, LOC103868982, LOC103868987, LOC103868989, LOC103868995, LOC103869007, LOC103869018, LOC103869034, LOC103869036, LOC103869042, LOC103869045, LOC103869046, LOC103869049, LOC103869084, LOC103869085, LOC103869097, LOC103869099, LOC103869100, LOC103869102, LOC103869103,
LOC103869113, LOC103869116, LOC103869122, LOC103869142, LOC103869175, LOC103869191, LOC103869211, LOC103869218, LOC103869235, LOC103869236, LOC103869238, LOC103869240, LOC103869257, LOC103869265, LOC103869293, LOC103869314, LOC103869321, LOC103869330, LOC103869362, LOC103869377, LOC103869383, LOC103869387, LOC103869396, LOC103869400, LOC103869401,
LOC103869409, LOC103869412, LOC103869422, LOC103869423, LOC103869424, LOC103869427, LOC103869449, LOC103869456, LOC103869460, LOC103869461, LOC103869472, LOC103869479, LOC103869480, LOC103869485, LOC103869491, LOC103869502, LOC103869509, LOC103869514, LOC103869515, LOC103869516, LOC103869530, LOC103869531, LOC103869532, LOC103869541, LOC103869547,
LOC103869555, LOC103869559, LOC103869563, LOC103869566, LOC103869567, LOC103869570, LOC103869575, LOC103869578, LOC103869581, LOC103869586, LOC103869597, LOC103869598, LOC103869601, LOC103869612, LOC103869624, LOC103869626, LOC103869627, LOC103869636, LOC103869647, LOC103869655, LOC103869657, LOC103869664, LOC103869669, LOC103869694, LOC103869698,
LOC103869699, LOC103869709, LOC103869718, LOC103869729, LOC103869733, LOC103869740, LOC103869745, LOC103869749, LOC103869773, LOC103869781, LOC103869786, LOC103869793, LOC103869796, LOC103869812, LOC103869815, LOC103869816, LOC103869835, LOC103869844, LOC103869852, LOC103869882, LOC103869884, LOC103869892, LOC103869907, LOC103869918, LOC103869929,
LOC103869935, LOC103869940, LOC103869941, LOC103869991, LOC103870004, LOC103870011, LOC103870015, LOC103870016, LOC103870037, LOC103870046, LOC103870050, LOC103870063, LOC103870067, LOC103870072, LOC103870083, LOC103870087, LOC103870088, LOC103870102, LOC103870104, LOC103870138, LOC103870140, LOC103870152, LOC103870157, LOC103870171, LOC103870187,
LOC103870195, LOC103870197, LOC103870207, LOC103870208, LOC103870223, LOC103870240, LOC103870252, LOC103870253, LOC103870261, LOC103870262, LOC103870274, LOC103870290, LOC103870293, LOC103870294, LOC103870297, LOC103870302, LOC103870305, LOC103870307, LOC103870308, LOC103870318, LOC103870345, LOC103870348, LOC103870353, LOC103870365, LOC103870366,
LOC103870371, LOC103870375, LOC103870376, LOC103870388, LOC103870389, LOC103870404, LOC103870409, LOC103870410, LOC103870424, LOC103870425, LOC103870427, LOC103870442, LOC103870443, LOC103870447, LOC103870448, LOC103870456, LOC103870457, LOC103870460, LOC103870468, LOC103870481, LOC103870485, LOC103870491, LOC103870492, LOC103870493, LOC103870499,
LOC103870500, LOC103870511, LOC103870525, LOC103870527, LOC103870528, LOC103870529, LOC103870533, LOC103870543, LOC103870544, LOC103870577, LOC103870578, LOC103870581, LOC103870586, LOC103870596, LOC103870600, LOC103870609, LOC103870612, LOC103870619, LOC103870624, LOC103870627, LOC103870633, LOC103870636, LOC103870637, LOC103870639, LOC103870641,
LOC103870646, LOC103870658, LOC103870659, LOC103870661, LOC103870662, LOC103870666, LOC103870675, LOC103870682, LOC103870706, LOC103870713, LOC103870721, LOC103870725, LOC103870740, LOC103870742, LOC103870746, LOC103870751, LOC103870778, LOC103870784, LOC103870806, LOC103870808, LOC103870809, LOC103870819, LOC103870835, LOC103870837, LOC103870842,
LOC103870843, LOC103870852, LOC103870858, LOC103870860, LOC103870871, LOC103870873, LOC103870877, LOC103870888, LOC103870893, LOC103870894, LOC103870895, LOC103870916, LOC103870917, LOC103870927, LOC103870929, LOC103870935, LOC103870942, LOC103870952, LOC103870955, LOC103870966, LOC103870970, LOC103870973, LOC103870976, LOC103870986, LOC103870988,
LOC103870995, LOC103871000, LOC103871011, LOC103871013, LOC103871018, LOC103871024, LOC103871034, LOC103871053, LOC103871069, LOC103871070, LOC103871082, LOC103871093, LOC103871109, LOC103871111, LOC103871122, LOC103871135, LOC103871138, LOC103871139, LOC103871146, LOC103871151, LOC103871152, LOC103871190, LOC103871191, LOC103871200, LOC103871212,
LOC103871217, LOC103871222, LOC103871224, LOC103871228, LOC103871237, LOC103871247, LOC103871264, LOC103871272, LOC103871282, LOC103871284, LOC103871291, LOC103871292, LOC103871347, LOC103871351, LOC103871353, LOC103871359, LOC103871371, LOC103871373, LOC103871384, LOC103871408, LOC103871417, LOC103871418, LOC103871426, LOC103871434, LOC103871446,
LOC103871453, LOC103871455, LOC103871459, LOC103871461, LOC103871480, LOC103871495, LOC103871514, LOC103871526, LOC103871539, LOC103871554, LOC103871564, LOC103871577, LOC103871585, LOC103871586, LOC103871590, LOC103871591, LOC103871596, LOC103871597, LOC103871618, LOC103871621, LOC103871628, LOC103871642, LOC103871655, LOC103871664, LOC103871665,
LOC103871669, LOC103871682, LOC103871688, LOC103871695, LOC103871696, LOC103871700, LOC103871701, LOC103871706, LOC103871708, LOC103871730, LOC103871734, LOC103871735, LOC103871750, LOC103871752, LOC103871761, LOC103871797, LOC103871799, LOC103871805, LOC103871813, LOC103871823, LOC103871833, LOC103871847, LOC103871856, LOC103871858, LOC103871868,
LOC103871882, LOC103871885, LOC103871886, LOC103871898, LOC103871904, LOC103871921, LOC103871932, LOC103871944, LOC103871983, LOC103872014, LOC103872016, LOC103872024, LOC103872031, LOC103872035, LOC103872046, LOC103872047, LOC103872079, LOC103872080, LOC103872082, LOC103872084, LOC103872090, LOC103872123, LOC103872124, LOC103872126, LOC103872129,
LOC103872134, LOC103872137, LOC103872144, LOC103872163, LOC103872171, LOC103872183, LOC103872190, LOC103872195, LOC103872208, LOC103872224, LOC103872226, LOC103872239, LOC103872261, LOC103872266, LOC103872273, LOC103872275, LOC103872306, LOC103872315, LOC103872322, LOC103872332, LOC103872336, LOC103872338, LOC103872378, LOC103872381, LOC103872390,
LOC103872391, LOC103872393, LOC103872403, LOC103872404, LOC103872430, LOC103872434, LOC103872447, LOC103872468, LOC103872473, LOC103872477, LOC103872500, LOC103872509, LOC103872511, LOC103872518, LOC103872522, LOC103872538, LOC103872539, LOC103872548, LOC103872567, LOC103872569, LOC103872571, LOC103872580, LOC103872584, LOC103872588, LOC103872590,
LOC103872591, LOC103872606, LOC103872613, LOC103872617, LOC103872635, LOC103872636, LOC103872658, LOC103872665, LOC103872679, LOC103872680, LOC103872705, LOC103872709, LOC103872740, LOC103872745, LOC103872752, LOC103872759, LOC103872760, LOC103872775, LOC103872785, LOC103872788, LOC103872808, LOC103872827, LOC103872834, LOC103872835, LOC103872842,
LOC103872843, LOC103872846, LOC103872855, LOC103872863, LOC103872882, LOC103872883, LOC103872886, LOC103872887, LOC103872895, LOC103872904, LOC103872909, LOC103872921, LOC103872927, LOC103872930, LOC103872938, LOC103872950, LOC103872970, LOC103872975, LOC103872980, LOC103872985, LOC103873001, LOC103873002, LOC103873021, LOC103873023, LOC103873038,
LOC103873043, LOC103873046, LOC103873047, LOC103873049, LOC103873088, LOC103873105, LOC103873106, LOC103873107, LOC103873136, LOC103873137, LOC103873141, LOC103873170, LOC103873171, LOC103873174, LOC103873183, LOC103873188, LOC103873192, LOC103873196, LOC103873201, LOC103873205, LOC103873221, LOC103873224, LOC103873235, LOC103873237, LOC103873253,
LOC103873278, LOC103873301, LOC103873303, LOC103873310, LOC103873322, LOC103873337, LOC103873348, LOC103873350, LOC103873351, LOC103873356, LOC103873357, LOC103873364, LOC103873368, LOC103873407, LOC103873428, LOC103873452, LOC103873463, LOC103873468, LOC103873471, LOC103873476, LOC103873486, LOC103873487, LOC103873520, LOC103873522, LOC103873533,
LOC103873538, LOC103873540, LOC103873549, LOC103873553, LOC103873555, LOC103873562, LOC103873563, LOC103873576, LOC103873577, LOC103873580, LOC103873595, LOC103873612, LOC103873628, LOC103873633, LOC103873639, LOC103873641, LOC103873642, LOC103873653, LOC103873691, LOC103873700, LOC103873705, LOC103873707, LOC103873710, LOC103873714, LOC103873726,
LOC103873727, LOC103873737, LOC103873739, LOC103873743, LOC103873747, LOC103873749, LOC103873754, LOC103873755, LOC103873761, LOC103873768, LOC103873795, LOC103873803, LOC103873814, LOC103873823, LOC103873826, LOC103873828, LOC103873835, LOC103873845, LOC103873859, LOC103873861, LOC103873870, LOC103873879, LOC103873881, LOC103873887, LOC103873906,
LOC103873910, LOC103873918, LOC103873919, LOC103873921, LOC103873937, LOC103873938, LOC103873941, LOC103873957, LOC103873972, LOC103873979, LOC103873992, LOC103874017, LOC103874018, LOC103874021, LOC103874025, LOC103874027, LOC103874033, LOC103874034, LOC103874040, LOC103874041, LOC103874042, LOC103874045, LOC103874047, LOC103874048, LOC103874050,
LOC103874052, LOC103874059, LOC103874071, LOC103874085, LOC103874086, LOC103874112, LOC103874114, LOC103874118, LOC103874132, LOC103874134, LOC103874137, LOC103874144, LOC103874147, LOC103874158, LOC103874163, LOC103874166, LOC103874174, LOC103874210, LOC103874218, LOC103874219, LOC103874225, LOC103874226, LOC103874231, LOC103874233, LOC103874244,
LOC103874249, LOC103874255, LOC103874282, LOC103874299, LOC103874300, LOC103874304, LOC103874316, LOC103874319, LOC103874327, LOC103874335, LOC103874337, LOC103874338, LOC103874339, LOC103874343, LOC103874350, LOC103874354, LOC103874363, LOC103874364, LOC103874373, LOC103874375, LOC103874382, LOC103874417, LOC103874418, LOC103874423, LOC103874426,
LOC103874433, LOC103874434, LOC103874437, LOC103874438, LOC103874445, LOC103874449, LOC103874455, LOC103874464, LOC103874476, LOC103874490, LOC103874506, LOC103874510, LOC103874515, LOC103874516, LOC103874519, LOC103874523, LOC103874525, LOC103874539, LOC103874540, LOC103874564, LOC103874566, LOC103874568, LOC103874576, LOC103874578, LOC103874579,
LOC103874586, LOC103874602, LOC103874604, LOC103874611, LOC103874612, LOC103874620, LOC103874630, LOC103874631, LOC103874632, LOC103874634, LOC103874635, LOC103874640, LOC103874641, LOC103874646, LOC103874650, LOC103874660, LOC103874721, LOC103874739, LOC103874743, LOC103874746, LOC103874755, LOC103874756, LOC103874757, LOC103874799, LOC103874806,
LOC103874812, LOC103874814, LOC103874830, LOC103874831, LOC103874832, LOC103874834, LOC103874836, LOC103874838, LOC103874871, LOC103874878, LOC103874885, LOC103874889, LOC103874896, LOC103874901, LOC103874902, LOC103874907, LOC103874928, LOC103874938, LOC103874947, LOC103874966, LOC103874969, LOC103874974, LOC103874979, LOC103874985, LOC103874988,
LOC103874990, LOC103874992, LOC103874997, LOC103875021, LOC103875031, LOC103875041, LOC103875052, LOC103875055, LOC103875075, LOC103875084, LOC103875088, LOC103875095, LOC103875109, LOC103875115, LOC103875117, LOC103875127, LOC103875134, LOC103875140, LOC103875153, LOC103875157, LOC103875160, LOC103875164, LOC103875172, LOC103875178, LOC103875190,
LOC103875210, LOC103875220, LOC103875223, LOC103875226, LOC103875244, LOC103875247, LOC103875251, LOC103875259, LOC103875264, LOC103875265, LOC103875287, LOC103875289, LOC103875290, LOC103875291, LOC103875297, LOC103875321, LOC103875334, LOC103875335, LOC103875342, LOC103875343, LOC103875346, LOC103875359, LOC103875369, LOC103875380, LOC103875386,
LOC103875394, LOC103875395, LOC103875416, LOC103875430, LOC103875451, LOC103875454, LOC103875460, MIR5723, TRNAA-AGC, TRNAA-CGC, TRNAA-UGC, TRNAC-GCA, TRNAD-GUC, TRNAE-CUC, TRNAE-UUC, TRNAF-GAA, TRNAG-CCC, TRNAG-GCC, TRNAG-UCC, TRNAH-GUG, TRNAI-AAU, TRNAI-GAU, TRNAK-CUU, TRNAK-UUU, TRNAL-AAG,
TRNAL-CAG, TRNAL-UAA, TRNAL-UAG, TRNAM-CAU, TRNAN-GUU, TRNAP-AGG, TRNAP-UGG, TRNAQ-CUG, TRNAQ-UUG, TRNAR-ACG, TRNAR-CCU, TRNAR-UCG, TRNAR-UCU, TRNAS-AGA, TRNAS-CGA, TRNAS-GCU, TRNAS-UGA, TRNASTOP-CUA, TRNAT-AGU, TRNAT-CGU, TRNAT-UGU, TRNAV-AAC, TRNAV-CAC, TRNAV-UAC, TRNAW-CCA,
TRNAY-GUA
